# DNA damage response > interstrand crosslink (ICL) repair > repair factor (SNM)

Organism: Carica papaya
Source: MapMan bin assignment (PLAZA 5.0)

Genes assigned to this bin (1):
- Cpa.g.sc70.40

Identifier: 14.8.1
Parent bin: DNA damage response > interstrand crosslink (ICL) repair
